Organism: Methylomonas koyamae. Proteins placed by automatic annotation (unreviewed entries).

Sub-pathway: isocitrate from oxaloacetate
Step 1 of 2: citrate synthase (unknown stereospecificity) (EC 2.3.3.16); citrate (Si)-synthase (EC 2.3.3.1). Genes: gltA (A1355_22750, A0A177NVY0), gltA (A1355_20435, A0A177P372)
  oxaloacetate + acetyl-CoA + H2O = citrate + CoA + H(+) [RHEA:16845]
Step 2 of 2: aconitate hydratase (EC 4.2.1.3); 2-methylisocitrate dehydratase (EC 4.2.1.99). Genes: A1355_15460 (A0A177N379)
  citrate = D-threo-isocitrate [RHEA:10336]
  (2S,3R)-3-hydroxybutane-1,2,3-tricarboxylate = 2-methyl-cis-aconitate + H2O [RHEA:17941]

Sub-pathway: succinate from succinyl-CoA (ligase route)
Step 1 of 1: succinate--CoA ligase (ADP-forming) (EC 6.2.1.5); succinate--CoA ligase (GDP-forming) (EC 6.2.1.4). Genes: sucD (A1355_15315, A0A177N1Z4), sucC (A1355_15310, A0A177N3Z7), sucC (A1355_19385, A0A177P6G8), sucD (A1355_19390, A0A177P6T6)
  succinate + ATP + CoA = succinyl-CoA + ADP + phosphate [RHEA:17661]
  GTP + succinate + CoA = succinyl-CoA + GDP + phosphate [RHEA:22120]

Sub-pathway: fumarate from succinate (eukaryal route)
Step 1 of 1: succinate dehydrogenase (EC 1.3.5.1). Genes: A1355_22735 (A0A177NWC6)
  a quinone + succinate = fumarate + a quinol [RHEA:40523]

Not placed at a step:
Other members. Genes: A1355_22740 (A0A177NXZ6)

Pathway: tricarboxylic acid cycle (carbohydrate metabolism) in Methylomonas koyamae.
